Path2Models BMID000000140925: Cysteine and methionine metabolism
Organism: Desulfatibacillum alkenivorans (strain AK-01)
36 reactions and 41 genes.
The model assigns no subsystems; reactions are grouped by the KEGG pathway of their KEGG reaction, so a group may be only a fragment of its pathway. Arrows are two-way because the pipeline did not curate directions.

1. ATP:L-aspartate 4-phosphotransferase, EC 2.7.2.4
   ATP + L-aspartate(1-) <-> 4-phosphonato-L-aspartic acid(2-) + ADP  (intracellular)
   Genes: Dalk_1171 or Dalk_3330 or MetaCyc_GHP2_1178_MONOMER or MetaCyc_GHP2_3365_MONOMER

2. L-Aspartate-4-semialdehyde:NADP+ oxidoreductase (phosphorylating), EC 1.2.1.11
   H(+) + 4-phosphonato-L-aspartic acid(2-) + NADPH <-> L-aspartate 4-semialdehyde + NADP(+) + phosphate  (intracellular)
   Genes: Dalk_2571 or MetaCyc_GHP2_2597_MONOMER

3. L-Homoserine:NAD+ oxidoreductase, EC 1.1.1.3
   H(+) + NADH(2-) + L-aspartate 4-semialdehyde <-> L-homoserine zwitterion + NAD(+)  (intracellular)
   Genes: Dalk_0711

4. L-homoserine:NADP+ oxidoreductase, EC 1.1.1.3
   H(+) + L-aspartate 4-semialdehyde + NADPH <-> L-homoserine zwitterion + NADP(+)  (intracellular)
   Genes: Dalk_0711 or MetaCyc_GHP2_717_MONOMER

5. Acetyl-CoA:L-homoserine O-acetyltransferase, EC 2.3.1.31
   CoA + O-acetyl-L-homoserine zwitterion <-> acetyl-CoA(4-) + L-homoserine zwitterion  (intracellular)

6. acetyl-CoA:L-serine O-acetyltransferase, EC 2.3.1.30
   CoA + O-acetyl-L-serine zwitterion <-> acetyl-CoA(4-) + L-serine  (intracellular)
   Genes: Dalk_2650 or MetaCyc_GHP2_2677_MONOMER

7. L-serine hydro-lyase (adding homocysteine; L-cystathionine-forming), EC 4.2.1.22
   H2O + L-cystathionine dizwitterion <-> homocysteine zwitterion + L-serine  (intracellular)
   Genes: MetaCyc_GHP2_2678_MONOMER or MetaCyc_GHP2_3869_MONOMER

8. 5-Methyltetrahydrofolate:L-homocysteine S-methyltransferase, EC 2.1.1.13, 2.1.1.14
   L-methionine zwitterion + (6S)-5,6,7,8-tetrahydrofolate <-> homocysteine zwitterion + 5-methyltetrahydrofolate(2-)  (intracellular)
   Genes: Dalk_4910 or MetaCyc_GHP2_4973_MONOMER or MetaCyc_GHP2_4974_MONOMER

9. L-cystathionine L-homocysteine-lyase (deaminating; pyruvate-forming), EC 4.4.1.8
   H2O + L-cystathionine dizwitterion <-> homocysteine zwitterion + NH4(+) + pyruvate  (intracellular)
   Genes: Dalk_0849 or Dalk_4468 or MetaCyc_GHP2_855_MONOMER

10. S-Adenosyl-L-homocysteine hydrolase, EC 3.3.1.1
   S-adenosyl-L-homocysteine + H2O <-> homocysteine zwitterion + adenosine  (intracellular)
   Genes: Dalk_2505 or MetaCyc_GHP2_2531_MONOMER

11. S-Adenosyl-L-methionine:L-homocysteine S-methyltransferase, EC 2.1.1.-, 2.1.1.10
   H(+) + S-adenosyl-L-homocysteine + L-methionine zwitterion <-> homocysteine zwitterion + S-adenosyl-L-methionine  (intracellular)
   Genes: Dalk_4910

12. ATP:L-methionine S-adenosyltransferase, EC 2.5.1.6
   H2O + ATP + L-methionine zwitterion <-> diphosphate(3-) + S-adenosyl-L-methionine + phosphate  (intracellular)
   Genes: Dalk_2506 or Dalk_3253 or MetaCyc_GHP2_2532_MONOMER or MetaCyc_GHP2_3288_MONOMER or MetaCyc_GHP2_4077_MONOMER

13. S-Adenosyl-L-methionine:DNA (cytosine-5-)-methyltransferase, EC 2.1.1.37
   H(+) + a DNA 5-methylcytosine + S-adenosyl-L-homocysteine <-> DNA-Cytosines + S-adenosyl-L-methionine  (intracellular)
   Genes: Dalk_4713 or MetaCyc_GHP2_4775_MONOMER

14. S-adenosyl-L-methionine carboxy-lyase [(5-deoxy-5-adenosyl)(3-aminopropyl)methylsulfonium-forming], EC 4.1.1.50
   H(+) + S-adenosyl-L-methionine <-> CO(2) + S-adenosylmethioninaminium  (intracellular)

15. S-adenosylmethioninamine:putrescine 3-aminopropyltransferase, EC 2.5.1.16
   H(+) + spermidine(3+) + 5'-S-methyl-5'-thioadenosine <-> putrescine + S-adenosylmethioninaminium  (intracellular)
   Genes: Dalk_0792 or Dalk_3070 or MetaCyc_GHP2_798_MONOMER

16. S-adenosylmethioninamine:spermidine 3-aminopropyltransferase, EC 2.5.1.16, 2.5.1.22
   H(+) + 5'-S-methyl-5'-thioadenosine + spermine(4+) <-> spermidine(3+) + S-adenosylmethioninaminium  (intracellular)
   Genes: Dalk_0792 or Dalk_3070 or MetaCyc_GHP2_139_MONOMER or MetaCyc_GHP2_3102_MONOMER

17. Trimethylaminoacetate:L-homosysteine S-methyltransferase, EC 2.1.1.5
   homocysteine zwitterion + betaine <-> N,N-dimethylglycine zwitterion + L-methionine zwitterion  (intracellular)
   Genes: Dalk_4910

18. 5-Methyltetrahydropteroyltri-L-glutamate:L-homocysteine S-methyltransferase, EC 2.1.1.14
   homocysteine zwitterion + 5-methyltetrahydropteroyltri-L-glutamate(4-) <-> tetrahydropteroyltri-L-glutamate(4-) + L-methionine zwitterion  (intracellular)
   Genes: Dalk_4910 or MetaCyc_GHP2_4973_MONOMER or MetaCyc_GHP2_4974_MONOMER

19. O-acetyl-L-homoserine:hydrogen sulfide S-(3-amino-3-carboxypropyl)transferase, EC 2.5.1.49, 4.2.99.10, 4.2.99.8
   O-acetyl-L-homoserine zwitterion + hydrogen sulfide <-> homocysteine zwitterion + acetate  (intracellular)
   Genes: MetaCyc_GHP2_4973_MONOMER or MetaCyc_GHP2_4974_MONOMER

20. O3-acetyl-L-serine:hydrogen-sulfide 2-amino-2-carboxyethyltransferase, EC 2.5.1.47, 2.5.1.49, 2.5.1.65, 4.2.99.8
   acetate + L-cysteine zwitterion <-> O-acetyl-L-serine zwitterion + hydrogen sulfide  (intracellular)
   Genes: Dalk_2651 or MetaCyc_GHP2_2678_MONOMER or MetaCyc_GHP2_3869_MONOMER

21. O3-Acetyl-L-serine acetate-lyase (adding hydrogen sulfide), EC 2.5.1.47, 2.5.1.48
   H(+) + S-sulfo-L-cysteine + acetate <-> trioxidosulfanidosulfate(1-) + O-acetyl-L-serine zwitterion  (intracellular)
   Genes: MetaCyc_GHP2_2678_MONOMER or MetaCyc_GHP2_3869_MONOMER

22. D-cysteine sulfide-lyase (deaminating; pyruvate-forming), EC 4.4.1.15
   H2O + D-cysteine zwitterion <-> H(+) + NH4(+) + pyruvate + hydrogen sulfide  (intracellular)
   Genes: Dalk_2543

23. L-Cysteine hydrogen-sulfide-lyase (deaminating; pyruvate-forming), EC 4.1.99.1, 4.4.1.1, 4.4.1.8
   H2O + L-cysteine zwitterion <-> H(+) + NH4(+) + pyruvate + hydrogen sulfide  (intracellular)
   Genes: Dalk_0849 or Dalk_4468

24. L-Cystine L-Cysteine-lyase (deaminating), EC 4.4.1.1, 4.4.1.8
   H2O + L-cystine zwitterion <-> NH4(+) + pyruvate + 3-disulfanyl-L-alanine zwitterion  (intracellular)
   Genes: Dalk_0849 or Dalk_4468

25. O-Succinyl-L-homoserine succinate-lyase (deaminating; 2-oxobutanoate-forming), EC 2.5.1.48, 4.2.99.9
   H(+) + H2O + O-succinyl-L-homoserinate(1-) <-> 2 H(+) + NH4(+) + 2-oxobutanoate + succinate(2-)  (intracellular)
   Genes: MetaCyc_GHP2_855_MONOMER

26. L-cystathionine cysteine-lyase (deaminating; 2-oxobutanoate-forming), EC 4.4.1.1
   H2O + L-cystathionine dizwitterion <-> NH4(+) + 2-oxobutanoate + L-cysteine zwitterion  (intracellular)
   Genes: MetaCyc_GHP2_2678_MONOMER

27. L-cysteine:2-oxoglutarate aminotransferase, EC 2.6.1.1
   2-oxoglutarate + L-cysteine zwitterion <-> 3-mercaptopyruvate + glutamate(1-)  (intracellular)
   Genes: Dalk_0567 or Dalk_3370

28. L-Cysteine:2-oxoglutarate aminotransferase, EC 2.6.1.1, 2.6.1.3
   2-oxoglutarate + L-cysteine zwitterion <-> 3-mercaptopyruvate + L-glutamate  (intracellular)
   Genes: Dalk_0567 or Dalk_3370

29. L-cysteate:2-oxoglutarate aminotransferase, EC 2.6.1.1
   2-oxoglutarate + L-cysteate(1-) <-> 3-sulfonatopyruvate(2-) + L-glutamate  (intracellular)
   Genes: Dalk_0567 or Dalk_3370 or MetaCyc_GHP2_573_MONOMER or MetaCyc_GHP2_3444_MONOMER

30. 3-sulfino-L-alanine:2-oxoglutarate aminotransferase, EC 2.6.1.-, 2.6.1.1
   2-oxoglutarate + 3-sulfino-L-alanine <-> 3-sulfinyl-pyruvate + L-glutamate  (intracellular)
   Genes: Dalk_0567 or Dalk_3370

31. O-Acetyl-L-homoserine succinate-lyase (adding cysteine), EC 2.5.1.48, 2.5.1.49, 4.2.99.9
   H(+) + acetate + L-cystathionine dizwitterion <-> L-cysteine zwitterion + O-acetyl-L-homoserine zwitterion  (intracellular)
   Genes: MetaCyc_GHP2_855_MONOMER

32. O-Succinyl-L-homoserine succinate-lyase (adding cysteine), EC 2.5.1.48, 4.2.99.9
   H(+) + succinate(2-) + L-cystathionine dizwitterion <-> L-cysteine zwitterion + O-succinyl-L-homoserinate(1-)  (intracellular)
   Genes: MetaCyc_GHP2_855_MONOMER

33. S-(5-deoxy-D-ribos-5-yl)-L-homocysteine homocysteine-lyase [(4S)-4,5-dihydroxypentan-2,3-dione-forming], EC 4.4.1.21
   homocysteine zwitterion + (S)-4,5-dihydroxypentane-2,3-dione <-> S-(5-deoxy-D-ribos-5-yl)-L-homocysteine zwitterion  (intracellular)

34. S-Adenosyl-L-homocysteine homocysteinylribohydrolase, EC 3.2.2.9
   adenine + S-(5-deoxy-D-ribos-5-yl)-L-homocysteine zwitterion <-> S-adenosyl-L-homocysteine + H2O  (intracellular)

35. 2-hydroxy-5-(methylthio)-3-oxopent-1-enyl phosphate phosphohydrolase, EC 3.1.3.77, 3.1.3.87
   H2O + 5-(methylsulfanyl)-2,3-dioxopentyl phosphate(2-) <-> H(+) + 1,2-dihydroxy-3-keto-5-methylthiopentene + phosphate  (intracellular)
   Genes: Dalk_2418

36. 5-Methylthio-5-deoxy-D-ribose-1-phosphate ketol-isomerase, EC 5.3.1.23
   S-methyl-5-thio-alpha-D-ribose 1-phosphate(2-) <-> S-methyl-5-thio-D-ribulose 1-phosphate(2-)  (intracellular)
   Genes: Dalk_3757 or MetaCyc_GHP2_3806_MONOMER

Genes: Dalk_1171, Dalk_3330, MetaCyc_GHP2_1178_MONOMER, MetaCyc_GHP2_3365_MONOMER, Dalk_2571, MetaCyc_GHP2_2597_MONOMER, Dalk_0711, MetaCyc_GHP2_717_MONOMER, Dalk_2418, Dalk_3757, MetaCyc_GHP2_3806_MONOMER, Dalk_0792, Dalk_3070, MetaCyc_GHP2_798_MONOMER, Dalk_4910, MetaCyc_GHP2_4973_MONOMER, MetaCyc_GHP2_4974_MONOMER, Dalk_0849, Dalk_4468, MetaCyc_GHP2_855_MONOMER, Dalk_2506, Dalk_3253, MetaCyc_GHP2_2532_MONOMER, MetaCyc_GHP2_3288_MONOMER, MetaCyc_GHP2_4077_MONOMER, Dalk_2505, MetaCyc_GHP2_2531_MONOMER, Dalk_4713, MetaCyc_GHP2_4775_MONOMER, Dalk_2651, MetaCyc_GHP2_2678_MONOMER, MetaCyc_GHP2_3869_MONOMER, Dalk_2650, MetaCyc_GHP2_2677_MONOMER, Dalk_0567, Dalk_3370, MetaCyc_GHP2_573_MONOMER, MetaCyc_GHP2_3444_MONOMER, Dalk_2543, MetaCyc_GHP2_139_MONOMER, MetaCyc_GHP2_3102_MONOMER